Biotin biosynthesis in Chryseobacterium scophthalmum

Class: Cofactor biosynthesis. Proteins placed by automatic annotation (unreviewed entries).

Sub-pathway: 7,8-diaminononanoate from 8-amino-7-oxononanoate (SAM route)
Step 1 of 1: adenosylmethionine--8-amino-7-oxononanoate transaminase (EC 2.6.1.62). Genes: bioA (SAMN05421769_1255, A0A1N6FFA5)
  (8S)-8-amino-7-oxononanoate + S-adenosyl-L-methionine = S-adenosyl-4-methylsulfanyl-2-oxobutanoate + (7R,8S)-7,8-diammoniononanoate [RHEA:16861]

Sub-pathway: biotin from 7,8-diaminononanoate
Step 1 of 2: dethiobiotin synthase (EC 6.3.3.3). Genes: bioD (SAMN05421769_1257, A0A1N6FFA0)
  (7R,8S)-7,8-diammoniononanoate + CO2 + ATP = (4R,5S)-dethiobiotin + ADP + phosphate + 3 H(+) [RHEA:15805]
  (7R,8S)-8-amino-7-(carboxyamino)nonanoate + ATP = (4R,5S)-dethiobiotin + ADP + phosphate + H(+) [RHEA:63684]
Step 2 of 2: biotin synthase (EC 2.8.1.6). Genes: bioB (SAMN05421769_1256, A0A1N6FF33)
  (4R,5S)-dethiobiotin + (sulfur carrier)-SH + 2 reduced [2Fe-2S]-[ferredoxin] + 2 S-adenosyl-L-methionine = (sulfur carrier)-H + biotin + 2 5'-deoxyadenosine + 2 L-methionine + 2 oxidized [2Fe-2S]-[ferredoxin] [RHEA:22060]
